EMBL GEMs Immundisolibacter cernigliae TR3 2: Aromatic Compounds Degradation, Toluene Pathway
Organism: Immundisolibacter cernigliae TR3 2
25 reactions and 10 genes.
The model file names no subsystems; reactions are grouped by the subsystem or pathway that their identifiers have in BiGG, VMH, KEGG or MetaCyc, so a group may be only a fragment of its pathway.

1. Catechol 2 3 dioxygenase (CAT23DOX), EC 1.13.11.2
   O2 + Catechol → 2-Hydroxymuconate semialdehyde  (cytosol)
   Genes: WP_068802630.1

2. 2 Hydroxymuconate semialdehyde (HMSD), EC 1.2.1.85
   H2O + Nicotinamide adenine dinucleotide + 2-Hydroxymuconate semialdehyde → 3 H+ + Nicotinamide adenine dinucleotide - reduced + 2-Hydroxymuconate  (cytosol)
   Genes: WP_068802628.1

3. 4 oxalocrotonate tautomerase (4OT), EC 5.3.2.6
   2-Hydroxymuconate ⇌ 4-oxalocrotonate  (cytosol)
   Genes: WP_068804596.1

4. 4 oxalocrotonate decarboxylase (4OD)
   H+ + 4-oxalocrotonate → CO2 + 2-Oxopent-4-enoate  (cytosol)

5. 2 hydroxymuconic semi aldehyde (HMSH), EC 3.7.1.9
   H2O + 2-Hydroxymuconate semialdehyde → Formate + 2 H+ + 2-Oxopent-4-enoate  (cytosol)
   Genes: WP_068804600.1

6. Toluene monooxygenase  pWW0 (MXMO), EC 1.14.13.-
   H+ + Nicotinamide adenine dinucleotide - reduced + O2 + M-Xylene → H2O + Nicotinamide adenine dinucleotide + 3-methylbenzyl alcohol  (cytosol)
   Genes: WP_068805066.1 and WP_068805460.1

7. Benzyl alcohol dehydrogenase (3MBZALDH), EC 1.1.1.90
   Nicotinamide adenine dinucleotide + 3-methylbenzyl alcohol → H+ + Nicotinamide adenine dinucleotide - reduced + 3-Methylbenzaldehyde  (cytosol)
   Genes: WP_068805481.1

8. Benzaldehyde dehydrogenase (3MBZDH), EC 1.2.1.28, 1.2.1.3, 1.2.1.7
   H2O + Nicotinamide adenine dinucleotide + 3-Methylbenzaldehyde → 2 H+ + Nicotinamide adenine dinucleotide - reduced + M-toluate  (cytosol)

9. Benzoate 1 2 dioxygenase (MTOLDOX), EC 1.14.12.-
   H+ + Nicotinamide adenine dinucleotide - reduced + O2 + M-toluate → Nicotinamide adenine dinucleotide + 1,2-Dihydroxy-3-methylcyclohexa-3,5-dienecarboxylate  (cytosol)

10. 1 2 dihydrodihydroxybenzoate dehydrogenase (DH3MCHCDH), EC 1.3.1.-
   Nicotinamide adenine dinucleotide + 1,2-Dihydroxy-3-methylcyclohexa-3,5-dienecarboxylate → CO2 + Nicotinamide adenine dinucleotide - reduced + 3-Methylcatechol  (cytosol)
   Genes: WP_068804587.1

11. Catechol 2 3 dioxygenase  m xylene (3MCAT23DOX), EC 1.13.11.2
   O2 + 3-Methylcatechol → H+ + 2-Hydroxy-6-keto-2,4-heptadienoate  (cytosol)
   Genes: WP_068802630.1

12. 2 hydroxymuconic semi aldehyde  m xylene (HMSH3), EC 3.7.1.-
   H2O + 2-Hydroxy-6-keto-2,4-heptadienoate → Acetate + H+ + 2-Oxopent-4-enoate  (cytosol)
   Genes: WP_068804600.1

13. Toluene monooxygenase  pWW0 (PXMO), EC 1.14.13.-
   H+ + Nicotinamide adenine dinucleotide - reduced + O2 + P-methyltoluene → H2O + Nicotinamide adenine dinucleotide + 4-methylbenzyl alcohol  (cytosol)
   Genes: WP_068805066.1 and WP_068805460.1

14. Benzyl alcohol dehydrogenase (4MBZALDH), EC 1.1.1.90
   Nicotinamide adenine dinucleotide + 4-methylbenzyl alcohol → H+ + Nicotinamide adenine dinucleotide - reduced + P-methylbenzaldehyde  (cytosol)
   Genes: WP_068805481.1

15. Benzaldehyde dehydrogenase (4MBZDH), EC 1.2.1.28, 1.2.1.3, 1.2.1.7
   H2O + Nicotinamide adenine dinucleotide + P-methylbenzaldehyde → 2 H+ + Nicotinamide adenine dinucleotide - reduced + P-toluate  (cytosol)

16. Benzoate 1 2 dioxygenase (PTOLDOX), EC 1.14.12.-
   H+ + Nicotinamide adenine dinucleotide - reduced + O2 + P-toluate → Nicotinamide adenine dinucleotide + Cis-1,2-Dihydroxy-4-methylcyclohexa-3,5-diene-1-carboxylate  (cytosol)

17. 1 2 dihydrodihydroxybenzoate dehydrogenase (DH4MCHCDH), EC 1.3.1.67
   Nicotinamide adenine dinucleotide + Cis-1,2-Dihydroxy-4-methylcyclohexa-3,5-diene-1-carboxylate → CO2 + Nicotinamide adenine dinucleotide - reduced + 4-Methylcatechol  (cytosol)
   Genes: WP_068804587.1

18. Catechol 2 3 dioxygenase (4MCAT23DOX), EC 1.13.11.2
   O2 + 4-Methylcatechol → H+ + 2-Hydroxy-5-methyl-cis,cis-muconic semialdehyde  (cytosol)
   Genes: WP_068802630.1

19. 2 Hydroxymuconate semialdehyde (HMSD2), EC 1.2.1.85
   H2O + Nicotinamide adenine dinucleotide + 2-Hydroxy-5-methyl-cis,cis-muconic semialdehyde → 2 H+ + Nicotinamide adenine dinucleotide - reduced + 2-Hydroxy-5-methyl-cis,cis-muconate  (cytosol)
   Genes: WP_068802628.1

20. 4 oxalocrotonate tautomerase  pXylene (4OT2), EC 5.3.2.6
   2-Hydroxy-5-methyl-cis,cis-muconate ⇌ 2-oxo-5-methyl-cis-muconate  (cytosol)
   Genes: WP_068804596.1

21. 4 oxalocrotonate decarboxylase p xylene (4OD2), EC 4.1.1.77
   H+ + 2-oxo-5-methyl-cis-muconate → CO2 + 2-Hydroxy-cis-hex-2,4-dienoate  (cytosol)

22. 2 oxopent 4 enoate hydratase p xylene (OP4ENH2), EC 4.2.1.132
   H2O + 2-Hydroxy-cis-hex-2,4-dienoate → 4-Hydroxy-2-oxohexanoic acid  (cytosol)
   Genes: WP_068802627.1

23. 4-hydroxy-2-oxopentanoate aldolase(p-xylene) (HOPNTAL2), EC 4.1.3.43
   4-Hydroxy-2-oxohexanoic acid → Propanal + Pyruvate  (cytosol)
   Genes: WP_068804592.1

24. 2 hydroxymuconic semi aldehyde  p xylene (HMSH2), EC 3.7.1.9
   H2O + 2-Hydroxy-5-methyl-cis,cis-muconic semialdehyde → Formate + H+ + 2-Hydroxy-cis-hex-2,4-dienoate  (cytosol)
   Genes: WP_068804600.1

25. Toluene monooxygenase  pWW0 (XMO), EC 1.14.13, 1.14.13.
   H+ + Nicotinamide adenine dinucleotide - reduced + O2 + Toluene → H2O + Nicotinamide adenine dinucleotide + Benzyl alcohol  (cytosol)
   Genes: WP_068805066.1 and WP_068805460.1

Genes: WP_068805481.1, WP_068802630.1, WP_068804596.1, WP_068804587.1, WP_068802628.1, WP_068804600.1, WP_068804592.1, WP_068805066.1, WP_068805460.1, WP_068802627.1